A KEGG organism pathway
Organism: Paenibacillus naphthalenovorans (Prokaryotes > Bacteria > Bacilli > Paenibacillus)
Genes are placed on KEGG's reference pathway by orthology. The organism may not use every step.

[Reactions]
L-Tyrosine <=> 3-(4-Hydroxyphenyl)pyruvate. L-Tyrosine + 2-Oxoglutarate <=> 3-(4-Hydroxyphenyl)pyruvate + L-Glutamate (R00734, EC 2.6.1.9). Catalysed by histidinol-phosphate aminotransferase: IJ22_22870.
Prephenate => 3-(4-Hydroxyphenyl)pyruvate. Prephenate + NAD+ <=> 3-(4-Hydroxyphenyl)pyruvate + CO2 + NADH + H+ (R01728, EC 1.3.1.12). Catalysed by prephenate dehydrogenase: IJ22_22860.

The pathway described above: Novobiocin biosynthesis - Paenibacillus naphthalenovorans
KEGG pathway pnp00401
Class: Metabolism > Biosynthesis of other secondary metabolites
